Organism: Pantoea latae. Proteins placed by automatic annotation (unreviewed entries).

Sub-pathway: phosphatidylethanolamine from CDP-diacylglycerol
Step 2 of 2: phosphatidylserine decarboxylase (EC 4.1.1.65). Genes: psd (B2J69_16515, A0A1V9DD56)
  a 1,2-diacyl-sn-glycero-3-phospho-L-serine + H(+) = a 1,2-diacyl-sn-glycero-3-phosphoethanolamine + CO2 [RHEA:20828]

Pathway: phosphatidylethanolamine biosynthesis (phospholipid metabolism) in Pantoea latae.
